Histidine metabolism - Halorubrum lacusprofundi
KEGG pathway hla00340
Organism: Halorubrum lacusprofundi (Prokaryotes > Archaea > Methanobacteriota > Halorubrum)
The steps and any description are KEGG's general ones. This genome's genes are matched to them by orthology.
Class: Metabolism > Amino acid metabolism

[Histidine biosynthesis, PRPP => histidine (module M00026, complete in this genome)]
1. 5-Phospho-alpha-D-ribose 1-diphosphate <=> 1-(5-Phospho-D-ribosyl)-ATP. 1-(5-Phospho-D-ribosyl)-ATP + Diphosphate <=> ATP + 5-Phospho-alpha-D-ribose 1-diphosphate (R01071, EC 2.4.2.17). Catalysed by ATP phosphoribosyltransferase: Hlac_2637.
2. 1-(5-Phospho-D-ribosyl)-ATP => Phosphoribosyl-AMP. 1-(5-Phospho-D-ribosyl)-ATP + H2O <=> Phosphoribosyl-AMP + Diphosphate (R04035, EC 3.6.1.31). Catalysed by phosphoribosyl-ATP pyrophosphohydrolase: Hlac_0369.
3. Phosphoribosyl-AMP => 5-(5-Phospho-D-ribosylaminoformimino)-1-(5-phosphoribosyl)-imidazole-4-carboxamide. Phosphoribosyl-AMP + H2O <=> 5-(5-Phospho-D-ribosylaminoformimino)-1-(5-phosphoribosyl)-imidazole-4-carboxamide (R04037, EC 3.5.4.19). Catalysed by phosphoribosyl-AMP cyclohydrolase: Hlac_2182.
4. 5-(5-Phospho-D-ribosylaminoformimino)-1-(5-phosphoribosyl)-imidazole-4-carboxamide <=> N-(5'-Phospho-D-1'-ribulosylformimino)-5-amino-1-(5''-phospho-D-ribosyl)-4-imidazolecarboxamide (R04640, EC 5.3.1.16). Catalysed by phosphoribosylformimino-5-aminoimidazole carboxamide ribotide isomerase: Hlac_2699.
5. N-(5'-Phospho-D-1'-ribulosylformimino)-5-amino-1-(5''-phospho-D-ribosyl)-4-imidazolecarboxamide => D-erythro-1-(Imidazol-4-yl)glycerol 3-phosphate. N-(5'-Phospho-D-1'-ribulosylformimino)-5-amino-1-(5''-phospho-D-ribosyl)-4-imidazolecarboxamide + L-Glutamine <=> D-erythro-1-(Imidazol-4-yl)glycerol 3-phosphate + 1-(5'-Phosphoribosyl)-5-amino-4-imidazolecarboxamide + L-Glutamate (R04558, EC 4.3.2.10). Catalysed by imidazole glycerol-phosphate synthase subunit HisF: Hlac_0547; imidazole glycerol-phosphate synthase subunit HisH: Hlac_0375.
6. D-erythro-1-(Imidazol-4-yl)glycerol 3-phosphate => 3-(Imidazol-4-yl)-2-oxopropyl phosphate. D-erythro-1-(Imidazol-4-yl)glycerol 3-phosphate <=> 3-(Imidazol-4-yl)-2-oxopropyl phosphate + H2O (R03457, EC 4.2.1.19). Catalysed by imidazoleglycerol-phosphate dehydratase: Hlac_2701.
7. 3-(Imidazol-4-yl)-2-oxopropyl phosphate <=> L-Histidinol phosphate. L-Histidinol phosphate + 2-Oxoglutarate <=> 3-(Imidazol-4-yl)-2-oxopropyl phosphate + L-Glutamate (R03243, EC 2.6.1.9). Catalysed by histidinol-phosphate aminotransferase: Hlac_1344.
8. L-Histidinol phosphate => L-Histidinol. L-Histidinol phosphate + H2O <=> L-Histidinol + Orthophosphate (R03013, EC 3.1.3.15). Catalysed by histidinol-phosphatase (PHP family): Hlac_1354.
9. L-Histidinol => L-Histidinal. L-Histidinol + NAD+ <=> L-Histidinal + NADH + H+ (R03012, EC 1.1.1.23). Catalysed by histidinol dehydrogenase: Hlac_2478.
10. L-Histidinal => L-Histidine. L-Histidinal + H2O + NAD+ <=> L-Histidine + NADH + H+ (R01163, EC 1.1.1.23). Catalysed by histidinol dehydrogenase: Hlac_2478.

[Further reactions]
Imidazole-4-acetaldehyde => Imidazole-4-acetate. Imidazole-4-acetaldehyde + NAD+ + H2O <=> Imidazole-4-acetate + NADH + H+ (R04065, EC 1.2.1.3). Catalysed by aldehyde dehydrogenase (NAD+): Hlac_3047, Hlac_1152.

[Modules complete in this genome]
Histidine biosynthesis, PRPP => histidine (M00026)
